L-methionine biosynthesis via de novo pathway in Chromobacterium violaceum ATCC 12472

Class: Amino-acid biosynthesis. Proteins placed by automatic annotation (unreviewed entries).

Sub-pathway: L-homocysteine from O-succinyl-L-homoserine
Step 1 of 1. Genes: metZ (CV_2725, Q7NUH3)
  O-succinyl-L-homoserine + hydrogen sulfide = L-homocysteine + succinate [RHEA:27826]

Sub-pathway: L-homoserine from L-aspartate
Step 1 of 3: aspartate kinase (EC 2.7.2.4). Genes: lysC (CV_1018, Q7NZA4)
  L-aspartate + ATP = 4-phospho-L-aspartate + ADP [RHEA:23776]
Step 2 of 3: aspartate-semialdehyde dehydrogenase (EC 1.2.1.11). Genes: asd (CV_2768, Q7NUD2)
  L-aspartate 4-semialdehyde + phosphate + NADP(+) = 4-phospho-L-aspartate + NADPH + H(+) [RHEA:24284]

Sub-pathway: L-methionine from L-homocysteine (MetH route)
Step 1 of 1: methionine synthase (EC 2.1.1.13). Genes: CV_0203 (Q7P1L0)
  (6S)-5-methyl-5,6,7,8-tetrahydrofolate + L-homocysteine = (6S)-5,6,7,8-tetrahydrofolate + L-methionine [RHEA:11172]

Not placed at a step:
Other members. Genes: metL (CV_0996, Q7NZC6)
